Dimethylallyl diphosphate biosynthesis in Sphingobium cloacae

Class: Isoprenoid biosynthesis. Proteins placed by automatic annotation (unreviewed entries).

Sub-pathway: dimethylallyl diphosphate from (2E)-4-hydroxy-3-methylbutenyl diphosphate
Step 1 of 1: 4-hydroxy-3-methylbut-2-enyl diphosphate reductase (EC 1.17.7.4). Genes: ispH (SCLO_1029140, A0A1E1F608)
  isopentenyl diphosphate + 2 oxidized [2Fe-2S]-[ferredoxin] + H2O = (2E)-4-hydroxy-3-methylbut-2-enyl diphosphate + 2 reduced [2Fe-2S]-[ferredoxin] + 2 H(+) [RHEA:24488]
  dimethylallyl diphosphate + 2 oxidized [2Fe-2S]-[ferredoxin] + H2O = (2E)-4-hydroxy-3-methylbut-2-enyl diphosphate + 2 reduced [2Fe-2S]-[ferredoxin] + 2 H(+) [RHEA:24825]
